Organism: Solidesulfovibrio carbinolicus. Proteins placed by automatic annotation (unreviewed entries).

Member: D-alanine--D-alanine ligase (EC 6.3.2.4). Genes: ddl (C3Y92_09720, A0A4P6HLC5)
  2 D-alanine + ATP = D-alanyl-D-alanine + ADP + phosphate + H(+) [RHEA:11224]
Member: UDP-N-acetylmuramate dehydrogenase (EC 1.3.1.98). Genes: murB (C3Y92_00685, A0A4P6HFF9), murB (C3Y92_05295, A0A4P6HI21)
  UDP-N-acetyl-alpha-D-muramate + NADP(+) = UDP-N-acetyl-3-O-(1-carboxyvinyl)-alpha-D-glucosamine + NADPH + H(+) [RHEA:12248]
Member: glutamate racemase (EC 5.1.1.3). Genes: murI (C3Y92_16530, A0A4P6HNF0)
  L-glutamate = D-glutamate [RHEA:12813]
Member: UDP-N-acetylmuramoyl-L-alanine--D-glutamate ligase (EC 6.3.2.9). Genes: murD (C3Y92_05275, A0A4P6HJN9)
  UDP-N-acetyl-alpha-D-muramoyl-L-alanine + D-glutamate + ATP = UDP-N-acetyl-alpha-D-muramoyl-L-alanyl-D-glutamate + ADP + phosphate + H(+) [RHEA:16429]
Member: UDP-N-acetylglucosamine 1-carboxyvinyltransferase (EC 2.5.1.7). Genes: murA (C3Y92_08795, A0A4P6HJN1)
  phosphoenolpyruvate + UDP-N-acetyl-alpha-D-glucosamine = UDP-N-acetyl-3-O-(1-carboxyvinyl)-alpha-D-glucosamine + phosphate [RHEA:18681]
Member: UDP-N-acetylmuramate--L-alanine ligase (EC 6.3.2.8). Genes: murC (C3Y92_05290, A0A4P6HQM8)
  UDP-N-acetyl-alpha-D-muramate + L-alanine + ATP = UDP-N-acetyl-alpha-D-muramoyl-L-alanine + ADP + phosphate + H(+) [RHEA:23372]
Member: UDP-N-acetylmuramoyl-L-alanyl-D-glutamate--2,6-diaminopimelate ligase (EC 6.3.2.13). Genes: murE (C3Y92_05260, A0A4P6HRW2)
  UDP-N-acetyl-alpha-D-muramoyl-L-alanyl-D-glutamate + meso-2,6-diaminopimelate + ATP = UDP-N-acetyl-alpha-D-muramoyl-L-alanyl-gamma-D-glutamyl-meso-2,6-diaminopimelate + ADP + phosphate + H(+) [RHEA:23676]
Member: peptidoglycan glycosyltransferase (EC 2.4.99.28). Genes: C3Y92_04585 (A0A4P6HHR4), pbpC (C3Y92_07970, A0A4P6HMI0), rodA (C3Y92_18045, A0A4P6HQI3)
  [GlcNAc-(1->4)-Mur2Ac(oyl-L-Ala-gamma-D-Glu-L-Lys-D-Ala-D-Ala)](n)-di-trans,octa-cis-undecaprenyl diphosphate + beta-D-GlcNAc-(1->4)-Mur2Ac(oyl-L-Ala-gamma-D-Glu-L-Lys-D-Ala-D-Ala)-di-trans,octa-cis-undecaprenyl diphosphate = [GlcNAc-(1->4)-Mur2Ac(oyl-L-Ala-gamma-D-Glu-L-Lys-D-Ala-D-Ala)](n+1)-di-trans,octa-cis-undecaprenyl diphosphate + di-trans,octa-cis-undecaprenyl diphosphate + H(+) [RHEA:23708]
Member: UDP-N-acetylmuramoyl-tripeptide--D-alanyl-D-alanine ligase (EC 6.3.2.10). Genes: murF (C3Y92_05265, A0A4V0YQL1)
  D-alanyl-D-alanine + UDP-N-acetyl-alpha-D-muramoyl-L-alanyl-gamma-D-glutamyl-meso-2,6-diaminopimelate + ATP = UDP-N-acetyl-alpha-D-muramoyl-L-alanyl-gamma-D-glutamyl-meso-2,6-diaminopimeloyl-D-alanyl-D-alanine + ADP + phosphate + H(+) [RHEA:28374]
Member: phospho-N-acetylmuramoyl-pentapeptide-transferase (EC 2.7.8.13). Genes: mraY (C3Y92_05270, A0A4P6HHS6)
  UDP-N-acetyl-alpha-D-muramoyl-L-alanyl-gamma-D-glutamyl-meso-2,6-diaminopimeloyl-D-alanyl-D-alanine + di-trans,octa-cis-undecaprenyl phosphate = di-trans,octa-cis-undecaprenyl diphospho-N-acetyl-alpha-D-muramoyl-L-alanyl-D-glutamyl-meso-2,6-diaminopimeloyl-D-alanyl-D-alanine + UMP [RHEA:28386]
Member: undecaprenyldiphospho-muramoylpentapeptide beta-N-acetylglucosaminyltransferase (EC 2.4.1.227). Genes: murG (C3Y92_05285, A0A4P6HJB8)
  di-trans,octa-cis-undecaprenyl diphospho-N-acetyl-alpha-D-muramoyl-L-alanyl-D-glutamyl-meso-2,6-diaminopimeloyl-D-alanyl-D-alanine + UDP-N-acetyl-alpha-D-glucosamine = di-trans,octa-cis-undecaprenyl diphospho-[N-acetyl-alpha-D-glucosaminyl-(1->4)]-N-acetyl-alpha-D-muramoyl-L-alanyl-D-glutamyl-meso-2,6-diaminopimeloyl-D-alanyl-D-alanine + UDP + H(+) [RHEA:31227]
Other members. Genes: mviN (C3Y92_07665, A0A4P6HVB7), C3Y92_11095 (A0A4P6I1R9), C3Y92_19920 (A0A4V0YRD1)

Pathway: peptidoglycan biosynthesis (cell wall biogenesis) in Solidesulfovibrio carbinolicus.
